Glyoxylate and dicarboxylate metabolism in butyrate-producing bacterium SS3/4
Subsystem of Path2Models BMID000000142794, a genome-scale metabolic model of butyrate-producing bacterium SS3/4. It holds 8 reactions and 18 genes.
The model assigns no subsystems; reactions are grouped by the KEGG pathway of their KEGG reaction, so a group may be only a fragment of its pathway. Arrows are two-way because the pipeline did not curate directions.

reaction | equation | compartment | EC | gene rule | PMID
Acetyl-CoA:acetyl-CoA C-acetyltransferase | CoA + acetoacetyl-CoA(4-) <=> 2 acetyl-CoA(4-) | intracellular | 2.3.1.16, 2.3.1.9 | CK3_17840 or CK3_18910 | -
acetyl-CoA:oxaloacetate C-acetyltransferase (thioester-hydrolysing) | H2O + acetyl-CoA(4-) + oxaloacetate <=> H(+) + CoA + citrate | intracellular | 2.3.3.1, 2.3.3.3, 4.1.3.7 | CK3_12470 or CK3_12480 or CK3_12490 or CK3_28340 or CK3_28370 | -
L-Glutamate:ammonia ligase (ADP-forming) | H(+) + L-glutamine zwitterion + ADP + phosphate <=> NH4(+) + ATP + L-glutamate | intracellular | 6.3.1.2 | CK3_00690 or CK3_27410 or CK3_18260 or CK3_19240 | -
ATP:(R)-glycerate 3-phosphotransferase | H(+) + 3-phospho-D-glycerate + ADP <=> D-glycerate + ATP | intracellular | 2.7.1.31 | CK3_13580 | -
4-hydroxy-2-oxoglutarate glyoxylate-lyase (pyruvate-forming) | pyruvate + glyoxylate <=> 4-hydroxy-2-oxoglutarate(2-) | intracellular | 4.1.1.3, 4.1.2.14, 4.1.3.16 | CK3_09000 or CK3_25060 | -
1,2-Ethanediol:NAD+ oxidoreductase | H(+) + NADH(2-) + glycolaldehyde <=> ethylene glycol + NAD(+) | intracellular | 1.1.1.77 | CK3_09620 | -
2-Phosphoglycolate phosphohydrolase | H2O + 2-phosphonatoglycolate(3-) <=> glycolate + phosphate | intracellular | 3.1.3.18 | CK3_15680 or CK3_31630 | -
(3R)-3-Hydroxybutanoyl-CoA hydro-lyase | H2O + crotonoyl-CoA(4-) <=> (R)-3-hydroxybutanoyl-CoA(4-) | intracellular | 1.1.1.36, 4.2.1.55 | CK3_18900 | -

Genes: CK3_17840, CK3_18910, CK3_00690, CK3_27410, CK3_18260, CK3_19240, CK3_13580, CK3_09000, CK3_25060, CK3_09620, CK3_15680, CK3_31630, CK3_18900, CK3_12470, CK3_12480, CK3_12490, CK3_28340, CK3_28370